5-phospho-alpha-D-ribose 1-diphosphate biosynthesis in Candidatus Pantoea floridensis

Class: Metabolic intermediate biosynthesis. Proteins placed by automatic annotation (unreviewed entries).

Sub-pathway: 5-phospho-alpha-D-ribose 1-diphosphate from D-ribose 5-phosphate (route I)
Step 1 of 1: ribose-phosphate diphosphokinase (EC 2.7.6.1). Genes: prs (SAMN06273570_3630, A0A286BYG7)
  D-ribose 5-phosphate + ATP = 5-phospho-alpha-D-ribose 1-diphosphate + AMP + H(+) [RHEA:15609]

Sub-pathway: 5-phospho-alpha-D-ribose 1-diphosphate from D-ribose 5-phosphate (route II)
Step 3 of 3: ribose 1,5-bisphosphate phosphokinase (EC 2.7.4.23). Genes: phnN (SAMN06273570_3435, A0A286BXX9)
  alpha-D-ribose 1,5-bisphosphate + ATP = 5-phospho-alpha-D-ribose 1-diphosphate + ADP [RHEA:20109]

Not placed at a step:
Member: phosphopentomutase (EC 5.4.2.7). Genes: deoB (SAMN06273570_2480, A0A286BVC9)
  2-deoxy-alpha-D-ribose 1-phosphate = 2-deoxy-D-ribose 5-phosphate [RHEA:27658]
  alpha-D-ribose 1-phosphate = D-ribose 5-phosphate [RHEA:18793]
